EMBL GEMs Acetobacter indonesiensis 5H 1: Cell Envelope Biosynthesis
Organism: Acetobacter indonesiensis 5H 1
112 reactions and 40 genes.
The model file names no subsystems; reactions are grouped by the subsystem or pathway that their identifiers have in BiGG, VMH, KEGG or MetaCyc, so a group may be only a fragment of its pathway.

- Acetoacetyl-ACP + H+ + NADPH ⇌ (3R)-3-Hydroxyacyl-[acyl-carrier protein] + NADP+ in the cytosol. 3-oxoacyl-[acyl-carrier-protein] reductase (n-C4:0) (EC 1.1.1.100), encoded by AIN02nite_RS13330 or fabG or AIN02nite_RS09005 or AIN02nite_RS10355.
- (3R)-3-Hydroxyacyl-[acyl-carrier protein] → But-2-enoyl-[acyl-carrier protein] + H2O in the cytosol. 3-hydroxyacyl-[acyl-carrier-protein] dehydratase (n-C4:0) (EC 4.2.1.58), encoded by WP_084593407.1.
- But-2-enoyl-[acyl-carrier protein] + H+ + NADH → Butyryl-ACP (n-C4:0ACP) + NAD+ in the cytosol. Enoyl-[acyl-carrier-protein] reductase (NADH) (n-C4:0) (EC 2.3.1.-), encoded by fabI.
- Butyryl-ACP (n-C4:0ACP) + H+ + Malonyl-[acyl-carrier protein] → 3-Oxohexanoyl-[acyl-carrier protein] + Acyl carrier protein + CO2 in the cytosol. 3-oxoacyl-[acyl-carrier-protein] synthase (n-C6:0) (EC 2.3.1.86), encoded by AIN02nite_RS06780 or fabF.
- 3-Oxohexanoyl-[acyl-carrier protein] + H+ + NADPH ⇌ (R)-3-Hydroxyhexanoyl-[acyl-carrier protein] + NADP+ in the cytosol. 3-oxoacyl-[acyl-carrier-protein] reductase (n-C6:0) (EC 2.3.1.86), encoded by AIN02nite_RS13330 or fabG or AIN02nite_RS09005 or AIN02nite_RS10355.
- (R)-3-Hydroxyhexanoyl-[acyl-carrier protein] → H2O + Trans-Hex-2-enoyl-[acyl-carrier protein] in the cytosol. 3-hydroxyacyl-[acyl-carrier-protein] dehydratase (n-C6:0) (EC 4.2.1.59), encoded by WP_084593407.1.
- H+ + NADH + Trans-Hex-2-enoyl-[acyl-carrier protein] → Hexanoyl-ACP (n-C6:0ACP) + NAD+ in the cytosol. Enoyl-[acyl-carrier-protein] reductase (NADH) (n-C6:0) (EC 2.3.1.-), encoded by fabI.
- H+ + Hexanoyl-ACP (n-C6:0ACP) + Malonyl-[acyl-carrier protein] → 3-Oxooctanoyl-[acyl-carrier protein] + Acyl carrier protein + CO2 in the cytosol. 3-oxoacyl-[acyl-carrier-protein] synthase (n-C8:0) (EC 2.3.1.86), encoded by AIN02nite_RS06780 or fabF.
- 3-Oxooctanoyl-[acyl-carrier protein] + H+ + NADPH ⇌ (R)-3-Hydroxyoctanoyl-[acyl-carrier protein] + NADP+ in the cytosol. 3-oxoacyl-[acyl-carrier-protein] reductase (n-C8:0) (EC 2.3.1.86), encoded by AIN02nite_RS13330 or fabG or AIN02nite_RS09005 or AIN02nite_RS10355.
- (R)-3-Hydroxyoctanoyl-[acyl-carrier protein] → H2O + Trans-Oct-2-enoyl-[acyl-carrier protein] in the cytosol. 3-hydroxyacyl-[acyl-carrier-protein] dehydratase (n-C8:0) (EC 4.2.1.59), encoded by WP_084593407.1.
- H+ + NADH + Trans-Oct-2-enoyl-[acyl-carrier protein] → NAD+ + Octanoyl-ACP (n-C8:0ACP) in the cytosol. Enoyl-[acyl-carrier-protein] reductase (NADH) (n-C8:0) (EC 2.3.1.-), encoded by fabI.
- H+ + Malonyl-[acyl-carrier protein] + Octanoyl-ACP (n-C8:0ACP) → 3-Oxodecanoyl-[acyl-carrier protein] + Acyl carrier protein + CO2 in the cytosol. 3-oxoacyl-[acyl-carrier-protein] synthase (n-C10:0) (EC 2.3.1.86), encoded by AIN02nite_RS06780 or fabF.
- 3-Oxodecanoyl-[acyl-carrier protein] + H+ + NADPH ⇌ (R)-3-Hydroxydecanoyl-[acyl-carrier protein] + NADP+ in the cytosol. 3-oxoacyl-[acyl-carrier-protein] reductase (n-C10:0) (EC 2.3.1.86), encoded by AIN02nite_RS13330 or fabG or AIN02nite_RS09005 or AIN02nite_RS10355.
- (R)-3-Hydroxydecanoyl-[acyl-carrier protein] → H2O + Trans-Dec-2-enoyl-[acyl-carrier protein] in the cytosol. 3-hydroxyacyl-[acyl-carrier-protein] dehydratase (n-C10:0) (EC 4.2.1.59), encoded by WP_084593407.1.
- H+ + NADH + Trans-Dec-2-enoyl-[acyl-carrier protein] → Decanoyl-ACP (n-C10:0ACP) + NAD+ in the cytosol. Enoyl-[acyl-carrier-protein] reductase (NADH) (n-C10:0) (EC 2.3.1.-), encoded by fabI.
- Decanoyl-ACP (n-C10:0ACP) + H+ + Malonyl-[acyl-carrier protein] → 3-Oxododecanoyl-[acyl-carrier protein] + Acyl carrier protein + CO2 in the cytosol. 3-oxoacyl-[acyl-carrier-protein] synthase (n-C12:0) (EC 2.3.1.86), encoded by AIN02nite_RS06780 or fabF.
- 3-Oxododecanoyl-[acyl-carrier protein] + H+ + NADPH ⇌ (R)-3-Hydroxydodecanoyl-[acyl-carrier protein] + NADP+ in the cytosol. 3-oxoacyl-[acyl-carrier-protein] reductase (n-C12:0) (EC 2.3.1.86), encoded by AIN02nite_RS13330 or fabG or AIN02nite_RS09005 or AIN02nite_RS10355.
- (R)-3-Hydroxydodecanoyl-[acyl-carrier protein] → H2O + Trans-Dodec-2-enoyl-[acyl-carrier protein] in the cytosol. 3-hydroxyacyl-[acyl-carrier-protein] dehydratase (n-C12:0) (EC 4.2.1.59), encoded by WP_084593407.1.
- H+ + NADH + Trans-Dodec-2-enoyl-[acyl-carrier protein] → Dodecanoyl-ACP (n-C12:0ACP) + NAD+ in the cytosol. Enoyl-[acyl-carrier-protein] reductase (NADH) (n-C12:0) (EC 2.3.1.-), encoded by fabI.
- Dodecanoyl-ACP (n-C12:0ACP) + H+ + Malonyl-[acyl-carrier protein] → 3-Oxotetradecanoyl-[acyl-carrier protein] + Acyl carrier protein + CO2 in the cytosol. 3-oxoacyl-[acyl-carrier-protein] synthase (n-C14:0) (EC 2.3.1.86), encoded by AIN02nite_RS06780 or fabF.
- 3-Oxotetradecanoyl-[acyl-carrier protein] + H+ + NADPH ⇌ (R)-3-Hydroxytetradecanoyl-[acyl-carrier protein] + NADP+ in the cytosol. 3-oxoacyl-[acyl-carrier-protein] reductase (n-C14:0) (EC 2.3.1.86), encoded by AIN02nite_RS13330 or fabG or AIN02nite_RS09005 or AIN02nite_RS10355.
- (R)-3-Hydroxytetradecanoyl-[acyl-carrier protein] → H2O + Trans-Tetradec-2-enoyl-[acyl-carrier protein] in the cytosol. 3-hydroxyacyl-[acyl-carrier-protein] dehydratase (n-C14:0) (EC 4.2.1.59), encoded by WP_084593407.1.
- H+ + NADH + Trans-Tetradec-2-enoyl-[acyl-carrier protein] → Myristoyl-ACP (n-C14:0ACP) + NAD+ in the cytosol. Enoyl-[acyl-carrier-protein] reductase (NADH) (n-C14:0) (EC 2.3.1.-), encoded by fabI.
- H+ + Malonyl-[acyl-carrier protein] + Myristoyl-ACP (n-C14:0ACP) → 3-Oxohexadecanoyl-[acyl-carrier protein] + Acyl carrier protein + CO2 in the cytosol. 3-oxoacyl-[acyl-carrier-protein] synthase (n-C16:0) (EC 2.3.1.86), encoded by AIN02nite_RS06780 or fabF.
- 3-Oxohexadecanoyl-[acyl-carrier protein] + H+ + NADPH ⇌ R-3-hydroxypalmitoyl-[acyl-carrier protein] + NADP+ in the cytosol. 3-oxoacyl-[acyl-carrier-protein] reductase (n-C16:0) (EC 2.3.1.86), encoded by AIN02nite_RS13330 or fabG or AIN02nite_RS09005 or AIN02nite_RS10355.
- R-3-hydroxypalmitoyl-[acyl-carrier protein] → H2O + Trans-Hexadec-2-enoyl-[acyl-carrier protein] in the cytosol. 3-hydroxyacyl-[acyl-carrier-protein] dehydratase (n-C16:0) (EC 4.2.1.59), encoded by WP_084593407.1.
- H+ + NADH + Trans-Hexadec-2-enoyl-[acyl-carrier protein] → NAD+ + Palmitoyl-ACP (n-C16:0ACP) in the cytosol. Enoyl-[acyl-carrier-protein] reductase (NADH) (n-C16:0) (EC 1.3.1.9), encoded by fabI.
- H+ + Malonyl-[acyl-carrier protein] + Palmitoyl-ACP (n-C16:0ACP) → 3-Oxooctadecanoyl-[acyl-carrier protein] + Acyl carrier protein + CO2 in the cytosol. 3-oxoacyl-[acyl-carrier-protein] synthase (n-C18:0) (EC 2.3.1.41), encoded by AIN02nite_RS06780 or fabF.
- 3-Oxooctadecanoyl-[acyl-carrier protein] + H+ + NADPH ⇌ (R)-3-Hydroxyoctadecanoyl-[acyl-carrier protein] + NADP+ in the cytosol. 3-oxoacyl-[acyl-carrier-protein] reductase (n-C18:0) (EC 1.1.1.100), encoded by AIN02nite_RS13330 or fabG or AIN02nite_RS09005 or AIN02nite_RS10355.
- (R)-3-Hydroxyoctadecanoyl-[acyl-carrier protein] → H2O + Trans-octadec-2-enoyl-[acyl-carrier protein] in the cytosol. 3-hydroxyacyl-[acyl-carrier-protein] dehydratase (n-C18:0) (EC 4.2.1.61), encoded by WP_084593407.1.
- H+ + NADH + Trans-octadec-2-enoyl-[acyl-carrier protein] → NAD+ + Octadecanoyl-ACP (n-C18:0ACP) in the cytosol. Enoyl-[acyl-carrier-protein] reductase (NADH) (n-C18:0) (EC 1.3.1.9), encoded by fabI.
- H+ + NADPH + Trans-octadec-2-enoyl-[acyl-carrier protein] → NADP+ + Octadecanoyl-ACP (n-C18:0ACP) in the cytosol. Enoyl-[acyl-carrier-protein] reductase (NADPH) (n-C18:0) (EC 1.3.1.10), encoded by fabI.
- Acyl carrier protein + ATP + Tetradecanoate (n-C14:0) → AMP + Myristoyl-ACP (n-C14:0ACP) + Diphosphate in the cytosol. Acyl-[acyl-carrier-protein] synthetase (n-C14:0) (EC 6.2.1.20), encoded by WP_048847159.1.
- Acyl carrier protein + ATP + Tetradecenoate (n-C14:1) → AMP + Diphosphate + Cis-tetradec-7-enoyl-[acyl-carrier protein] (n-C14:1) in the cytosol. Acyl-[acyl-carrier-protein] synthetase  (n-C14:1) (EC 6.2.1.20), encoded by WP_048847159.1.
- H+ + Malonyl-[acyl-carrier protein] + Cis-tetradec-7-enoyl-[acyl-carrier protein] (n-C14:1) → 3-oxo-cis-palm-9-eoyl-[acyl-carrier protein] + Acyl carrier protein + CO2 in the cytosol. 3-oxoacyl-[acyl-carrier-protein] synthase (n-C16:1) (EC 2.3.1.41), encoded by AIN02nite_RS06780 or fabF.
- 3-oxo-cis-palm-9-eoyl-[acyl-carrier protein] + H+ + NADPH → (R)-3-hydroxy-cis-palm-9-eoyl-[acyl-carrier protein] + NADP+ in the cytosol. 3-oxoacyl-[acyl-carrier-protein] reductase (n-C16:1) (EC 1.1.1.100), encoded by AIN02nite_RS13330 or fabG or AIN02nite_RS09005 or AIN02nite_RS10355.
- (R)-3-hydroxy-cis-palm-9-eoyl-[acyl-carrier protein] → H2O + Trans-3-cis-9-palmitoleoyl-[acyl-carrier protein] in the cytosol. 3-hydroxyacyl-[acyl-carrier-protein] dehydratase (n-C16:1) (EC 4.2.1.61), encoded by WP_084593407.1.
- H+ + NADH + Trans-3-cis-9-palmitoleoyl-[acyl-carrier protein] → Cis-hexadec-9-enoyl-[acyl-carrier protein] (n-C16:1) + NAD+ in the cytosol. Enoyl-[acyl-carrier-protein] reductase (NADH) (n-C16:1) (EC 1.3.1.9), encoded by fabI.
- H+ + Cis-hexadec-9-enoyl-[acyl-carrier protein] (n-C16:1) + Malonyl-[acyl-carrier protein] → 3-oxo-cis-vacc-11-enoyl-[acyl-carrier protein] + Acyl carrier protein + CO2 in the cytosol. 3-oxoacyl-[acyl-carrier-protein] synthase (n-C18:1) (EC 2.3.1.179), encoded by AIN02nite_RS06780 or fabF.
- 3-oxo-cis-vacc-11-enoyl-[acyl-carrier protein] + H+ + NADPH → (R)-3-hydroxy-cis-vacc-11-enoyl-[acyl-carrier protein] + NADP+ in the cytosol. 3-oxoacyl-[acyl-carrier-protein] reductase (n-C18:1) (EC 1.1.1.100), encoded by AIN02nite_RS13330 or fabG or AIN02nite_RS09005 or AIN02nite_RS10355.
- (R)-3-hydroxy-cis-vacc-11-enoyl-[acyl-carrier protein] → H2O + Trans-3-cis-11-vacceoyl-[acyl-carrier protein] in the cytosol. 3-hydroxyacyl-[acyl-carrier-protein] dehydratase (n-C18:1) (EC 4.2.1.61), encoded by WP_084593407.1.
- H+ + NADH + Trans-3-cis-11-vacceoyl-[acyl-carrier protein] → NAD+ + Cis-octadec-11-enoyl-[acyl-carrier protein] (n-C18:1) in the cytosol. Enoyl-[acyl-carrier-protein] reductase (NADH) (n-C18:1) (EC 1.3.1.9), encoded by fabI.
- H+ + NADPH + Trans-3-cis-11-vacceoyl-[acyl-carrier protein] → NADP+ + Cis-octadec-11-enoyl-[acyl-carrier protein] (n-C18:1) in the cytosol. Enoyl-[acyl-carrier-protein] reductase (NADPH) (n-C18:1) (EC 1.3.1.10), encoded by fabI.
- Acyl carrier protein + ATP + Hexadecanoate (n-C16:0) → AMP + Palmitoyl-ACP (n-C16:0ACP) + Diphosphate in the cytosol. Acyl-[acyl-carrier-protein] synthetase  (n-C16:0) (EC 6.2.1.20), encoded by WP_048847159.1.
- Acyl carrier protein + ATP + Hexadecenoate (n-C16:1) → AMP + Cis-hexadec-9-enoyl-[acyl-carrier protein] (n-C16:1) + Diphosphate in the cytosol. Acyl-[acyl-carrier-protein] synthetase  (n-C16:1), encoded by WP_048847159.1.
- Acyl carrier protein + ATP + Octadecenoate (n-C18:1) → AMP + Cis-octadec-11-enoyl-[acyl-carrier protein] (n-C18:1) + Diphosphate in the cytosol. Acyl-[acyl-carrier-protein] synthetase  (n-C18:1), encoded by WP_048847159.1.
- Acyl carrier protein + ATP + Octadecanoate (n-C18:0) → AMP + Octadecanoyl-ACP (n-C18:0ACP) + Diphosphate in the cytosol. Acyl-[acyl-carrier-protein] synthetase  (n-C18:0) (EC 6.2.1.20), encoded by WP_048847159.1.
- Acyl carrier protein + ATP + Dodecanoate (n-C12:0) → AMP + Dodecanoyl-ACP (n-C12:0ACP) + Diphosphate in the cytosol. Acyl-[acyl-carrier-protein] synthetase  (n-C12:0) (EC 6.2.1.), encoded by WP_048847159.1.
- Acyl carrier protein + ATP + Decanoate (n-C10:0) → AMP + Decanoyl-ACP (n-C10:0ACP) + Diphosphate in the cytosol. Acyl-[acyl-carrier-protein] synthetase  (n-C10:0) (EC 6.2.1.20), encoded by WP_048847159.1.
- Decanoyl-ACP (n-C10:0ACP) + H2O → Acyl carrier protein + Decanoate (n-C10:0) + H+ in the cytosol. Fatty-acyl-ACP hydrolase (EC 3.1.2.21), no gene assigned.
- Acyl carrier protein + ATP + Octanoate (n-C8:0) → AMP + Octanoyl-ACP (n-C8:0ACP) + Diphosphate in the cytosol. Acyl-[acyl-carrier-protein] synthetase  (n-C8:0) (EC 6.2.1.), encoded by WP_048847159.1.
- H2O + Octanoyl-ACP (n-C8:0ACP) → Acyl carrier protein + H+ + Octanoate (n-C8:0) in the cytosol. Fatty-acyl-ACP hydrolase (EC 3.1.2.21), no gene assigned.
- H+ + NADPH + Trans-3-cis-9-palmitoleoyl-[acyl-carrier protein] → Cis-hexadec-9-enoyl-[acyl-carrier protein] (n-C16:1) + NADP+ in the cytosol. Enoyl-[acyl-carrier-protein] reductase (NADPH) (n-C16:1) (EC 1.3.1.10), encoded by fabI.
- H+ + NADPH + Trans-Hexadec-2-enoyl-[acyl-carrier protein] → NADP+ + Palmitoyl-ACP (n-C16:0ACP) in the cytosol. Enoyl-[acyl-carrier-protein] reductase (NADPH) (n-C16:0) (EC 1.3.1.10), encoded by fabI.
- H+ + NADPH + Trans-Tetradec-2-enoyl-[acyl-carrier protein] → Myristoyl-ACP (n-C14:0ACP) + NADP+ in the cytosol. Enoyl-[acyl-carrier-protein] reductase (NADPH) (n-C14:0) (EC 2.3.1.86), encoded by fabI.
- H+ + NADPH + Trans-Dodec-2-enoyl-[acyl-carrier protein] → Dodecanoyl-ACP (n-C12:0ACP) + NADP+ in the cytosol. Enoyl-[acyl-carrier-protein] reductase (NADPH) (n-C12:0) (EC 2.3.1.86), encoded by fabI.
- H+ + NADPH + Trans-Dec-2-enoyl-[acyl-carrier protein] → Decanoyl-ACP (n-C10:0ACP) + NADP+ in the cytosol. Enoyl-[acyl-carrier-protein] reductase (NADPH) (n-C10:0) (EC 2.3.1.86), encoded by fabI.
- Trans-Dec-2-enoyl-[acyl-carrier protein] ⇌ Cis-dec-3-enoyl-[acyl-carrier protein] (n-C10:1) in the cytosol. Trans-2-decenoyl-ACP isomerase, encoded by WP_084593407.1.
- Cis-dec-3-enoyl-[acyl-carrier protein] (n-C10:1) + H+ + Malonyl-[acyl-carrier protein] → 3-oxo-cis-dodec-5-enoyl-[acyl-carrier protein] + Acyl carrier protein + CO2 in the cytosol. 3-oxoacyl-[acyl-carrier-protein] synthase (n-C12:1) (EC 2.3.1.41), encoded by AIN02nite_RS06780 or fabF.
- 3-oxo-cis-dodec-5-enoyl-[acyl-carrier protein] + H+ + NADPH → (R)-3-hydroxy-cis-dodec-5-enoyl-[acyl-carrier protein] + NADP+ in the cytosol. 3-oxoacyl-[acyl-carrier-protein] reductase (n-C12:1) (EC 1.1.1.100), encoded by AIN02nite_RS13330 or fabG or AIN02nite_RS09005 or AIN02nite_RS10355.
- (R)-3-hydroxy-cis-dodec-5-enoyl-[acyl-carrier protein] → H2O + Trans-3-cis-5-dodecenoyl-[acyl-carrier protein] in the cytosol. 3-hydroxyacyl-[acyl-carrier-protein] dehydratase (n-C12:1) (EC 4.2.1.61), encoded by WP_084593407.1.
- H+ + NADH + Trans-3-cis-5-dodecenoyl-[acyl-carrier protein] → Cis-dodec-5-enoyl-[acyl-carrier protein] (n-C12:1) + NAD+ in the cytosol. Enoyl-[acyl-carrier-protein] reductase (NADH) (n-C12:1) (EC 1.3.1.9), encoded by fabI.
- Cis-dodec-5-enoyl-[acyl-carrier protein] (n-C12:1) + H+ + Malonyl-[acyl-carrier protein] → 3-oxo-cis-myristol-7-eoyl-[acyl-carrier protein] + Acyl carrier protein + CO2 in the cytosol. 3-oxoacyl-[acyl-carrier-protein] synthase (n-C14:1) (EC 2.3.1.41), encoded by AIN02nite_RS06780 or fabF.
- 3-oxo-cis-myristol-7-eoyl-[acyl-carrier protein] + H+ + NADPH → (R)-3-hydroxy-cis-myristol-7-eoyl-[acyl-carrier protein] + NADP+ in the cytosol. 3-oxoacyl-[acyl-carrier-protein] reductase (n-C14:1) (EC 1.1.1.100), encoded by AIN02nite_RS13330 or fabG or AIN02nite_RS09005 or AIN02nite_RS10355.
- (R)-3-hydroxy-cis-myristol-7-eoyl-[acyl-carrier protein] → H2O + Trans-3-cis-7-myristoleoyl-[acyl-carrier protein] in the cytosol. 3-hydroxyacyl-[acyl-carrier-protein] dehydratase (n-C14:1) (EC 4.2.1.61), encoded by WP_084593407.1.
- H+ + NADH + Trans-3-cis-7-myristoleoyl-[acyl-carrier protein] → NAD+ + Cis-tetradec-7-enoyl-[acyl-carrier protein] (n-C14:1) in the cytosol. Enoyl-[acyl-carrier-protein] reductase (NADH) (n-C14:1) (EC 1.3.1.9), encoded by fabI.
- H+ + NADPH + Trans-3-cis-7-myristoleoyl-[acyl-carrier protein] → NADP+ + Cis-tetradec-7-enoyl-[acyl-carrier protein] (n-C14:1) in the cytosol. Enoyl-[acyl-carrier-protein] reductase (NADPH) (n-C14:1) (EC 1.3.1.10), encoded by fabI.
- H+ + NADPH + Trans-3-cis-5-dodecenoyl-[acyl-carrier protein] → Cis-dodec-5-enoyl-[acyl-carrier protein] (n-C12:1) + NADP+ in the cytosol. Enoyl-[acyl-carrier-protein] reductase (NADPH) (n-C12:1) (EC 1.3.1.10), encoded by fabI.
- H+ + NADPH + Trans-Oct-2-enoyl-[acyl-carrier protein] → NADP+ + Octanoyl-ACP (n-C8:0ACP) in the cytosol. Enoyl-[acyl-carrier-protein] reductase (NADPH) (n-C8:0) (EC 2.3.1.86), encoded by fabI.
- H+ + NADPH + Trans-Hex-2-enoyl-[acyl-carrier protein] → Hexanoyl-ACP (n-C6:0ACP) + NADP+ in the cytosol. Enoyl-[acyl-carrier-protein] reductase (NADPH) (n-C6:0) (EC 2.3.1.86), encoded by fabI.
- But-2-enoyl-[acyl-carrier protein] + H+ + NADPH → Butyryl-ACP (n-C4:0ACP) + NADP+ in the cytosol. Enoyl-[acyl-carrier-protein] reductase (NADPH) (n-C4:0) (EC 2.3.1.86), encoded by fabI.
- 2 D-Alanine + ATP ⇌ ADP + D-Alanyl-D-alanine + H+ + Phosphate in the cytosol. D-alanine-D-alanine ligase (reversible) (EC 6.3.2.4), encoded by AIN02nite_RS07470.
- D-Alanyl-D-alanine + ATP + UDP-N-acetylmuramoyl-L-alanyl-D-gamma-glutamyl-meso-2,6-diaminopimelate → ADP + H+ + Phosphate + UDP-N-acetylmuramoyl-L-alanyl-D-glutamyl-meso-2,6-diaminopimeloyl-D-alanyl-D-alanine in the cytosol. UDP-N-acetylmuramoyl-L-alanyl-D-glutamyl-meso-2,6-diaminopimeloyl-D-alanyl-D-alanine synthetase (EC 6.3.2.10), encoded by AIN02nite_RS07435.
- Undecaprenyl phosphate + UDP-N-acetylmuramoyl-L-alanyl-D-glutamyl-meso-2,6-diaminopimeloyl-D-alanyl-D-alanine → Undecaprenyl-diphospho-N-acetylmuramoyl-L-alanyl-D-glutamyl-meso-2,6-diaminopimeloyl-D-alanyl-D-alanine + UMP in the cytosol. Phospho-N-acetylmuramoyl-pentapeptide-transferase (meso-2,6-diaminopimelate) (EC 2.7.8.13), encoded by mraY.
- UDP-N-acetyl-D-glucosamine + Undecaprenyl-diphospho-N-acetylmuramoyl-L-alanyl-D-glutamyl-meso-2,6-diaminopimeloyl-D-alanyl-D-alanine → H+ + Undecaprenyl-diphospho-N-acetylmuramoyl-(N-acetylglucosamine)-L-ala-D-glu-meso-2,6-diaminopimeloyl-D-ala-D-ala + UDP in the cytosol. UDP-N-acetylglucosamine-N-acetylmuramyl-(pentapeptide)pyrophosphoryl-undecaprenol N-acetylglucosamine transferase (EC 2.4.1.227), encoded by murG.
- H2O + Octadecenoyl-CoA (n-C18:1CoA) → CoA + H+ + Octadecenoate (n-C18:1) in the cytosol. Fatty-acid-CoA thioesterase (octadecenoate), no gene assigned.
- ATP [cytosol] + CoA [cytosol] + Dodecanoate (n-C12:0) [periplasm] + H+ [periplasm] → AMP [cytosol] + Dodecanoyl-CoA (n-C12:0CoA) [cytosol] + H+ [cytosol] + Diphosphate [cytosol]. Fatty-acid-CoA ligase (dodecanoate transport via vectoral Co-A coupling), encoded by AIN02nite_RS10645.
- ATP [cytosol] + CoA [cytosol] + H+ [periplasm] + Tetradecanoate (n-C14:0) [periplasm] → AMP [cytosol] + H+ [cytosol] + Diphosphate [cytosol] + Tetradecanoyl-CoA (n-C14:0CoA) [cytosol]. Fatty-acid-CoA ligase (tetradecanoate transport via vectoral Co-A coupling), encoded by AIN02nite_RS10645.
- H2O + Tetradecanoyl-CoA (n-C14:0CoA) → CoA + H+ + Tetradecanoate (n-C14:0) in the cytosol. Fatty-acid-CoA thioesterase (tetradecanoate) (EC 3.1.2.2), encoded by AIN02nite_RS01055.
- ATP [cytosol] + CoA [cytosol] + H+ [periplasm] + Tetradecenoate (n-C14:1) [periplasm] → AMP [cytosol] + H+ [cytosol] + Diphosphate [cytosol] + Tetradecenoyl-CoA (n-C14:1CoA) [cytosol]. Fatty-acid-CoA ligase (tetradecenoate transport via vectoral Co-A coupling), encoded by AIN02nite_RS10645.
- H2O + Tetradecenoyl-CoA (n-C14:1CoA) → CoA + H+ + Tetradecenoate (n-C14:1) in the cytosol. Fatty-acid-CoA thioesterase (tetradecenoate), no gene assigned.
- ATP [cytosol] + CoA [cytosol] + H+ [periplasm] + Hexadecanoate (n-C16:0) [periplasm] → AMP [cytosol] + H+ [cytosol] + Palmitoyl-CoA (n-C16:0CoA) [cytosol] + Diphosphate [cytosol]. Fatty-acid-CoA ligase (hexadecanoate transport via vectoral Co-A coupling), encoded by AIN02nite_RS10645.
- H2O + Palmitoyl-CoA (n-C16:0CoA) → CoA + H+ + Hexadecanoate (n-C16:0) in the cytosol. Fatty-acid-CoA thioesterase (hexadecanoate) (EC 3.1.2.22), encoded by AIN02nite_RS01055.
- ATP [cytosol] + CoA [cytosol] + H+ [periplasm] + Hexadecenoate (n-C16:1) [periplasm] → AMP [cytosol] + H+ [cytosol] + Hexadecenoyl-CoA (n-C16:1CoA) [cytosol] + Diphosphate [cytosol]. Fatty-acid-CoA ligase (hexadecenoate transport via vectoral Co-A coupling), encoded by AIN02nite_RS10645.
- H2O + Hexadecenoyl-CoA (n-C16:1CoA) → CoA + H+ + Hexadecenoate (n-C16:1) in the cytosol. Fatty-acid-CoA thioesterase (hexadecenoate), encoded by AIN02nite_RS01055.
- ATP [cytosol] + CoA [cytosol] + H+ [periplasm] + Octadecanoate (n-C18:0) [periplasm] → AMP [cytosol] + H+ [cytosol] + Diphosphate [cytosol] + Stearoyl-CoA (n-C18:0CoA) [cytosol]. Fatty-acid-CoA ligase (octadecanoate transport via vectoral Co-A coupling), encoded by AIN02nite_RS10645.
- H2O + Stearoyl-CoA (n-C18:0CoA) → CoA + H+ + Octadecanoate (n-C18:0) in the cytosol. Fatty-acid-CoA thioesterase (octadecanoate) (EC 3.1.2.2), no gene assigned.
- ATP [cytosol] + CoA [cytosol] + H+ [periplasm] + Hexanoate (n-C6:0) [periplasm] → AMP [cytosol] + H+ [cytosol] + Hexanoyl-CoA (n-C6:0CoA) [cytosol] + Diphosphate [cytosol]. Fatty-acid-CoA ligase (hexanoate transport via vectoral Co-A coupling), encoded by AIN02nite_RS10645.
- Acetyl-CoA + D-Glucosamine 1-phosphate → N-Acetyl-D-glucosamine 1-phosphate + CoA + H+ in the cytosol. Glucosamine-1-phosphate N-acetyltransferase (EC 2.3.1.157), encoded by glmU.
- N-Acetyl-D-glucosamine 1-phosphate + H+ + UTP → Diphosphate + UDP-N-acetyl-D-glucosamine in the cytosol. UDP-N-acetylglucosamine diphosphorylase (EC 2.7.7.23), encoded by glmU.
- UDP-N-acetyl-D-glucosamine + Undecaprenyl phosphate → UMP + Undecaprenyl diphospho N-acetyl-glucosamine in the cytosol. UDP-N-acetylglucosamine:undecaprenylphosphate N-acetylglucosamine -1-phosphate transferase, encoded by AIN02nite_RS12550.
- Phosphoenolpyruvate + UDP-N-acetyl-D-glucosamine → Phosphate + UDP-N-acetyl-3-O-(1-carboxyvinyl)-D-glucosamine in the cytosol. UDP-N-acetylglucosamine 1-carboxyvinyltransferase (EC 2.5.1.7), encoded by murA.
- H+ + NADPH + UDP-N-acetyl-3-O-(1-carboxyvinyl)-D-glucosamine → NADP+ + UDP-N-acetylmuramate in the cytosol. UDP-N-acetylenolpyruvoylglucosamine reductase (EC 1.3.1.98), encoded by murB.
- L-Alanine + ATP + UDP-N-acetylmuramate → ADP + H+ + Phosphate + UDP-N-acetylmuramoyl-L-alanine in the cytosol. UDP-N-acetylmuramoyl-L-alanine synthetase (EC 6.3.2.8), encoded by murC.
- ATP + D-Glutamate + UDP-N-acetylmuramoyl-L-alanine → ADP + H+ + Phosphate + UDP-N-acetylmuramoyl-L-alanyl-D-glutamate in the cytosol. UDP-N-acetylmuramoyl-L-alanyl-D-glutamate synthetase (EC 6.3.2.9), encoded by murD.
- Meso-2,6-Diaminoheptanedioate + ATP + UDP-N-acetylmuramoyl-L-alanyl-D-glutamate → ADP + H+ + Phosphate + UDP-N-acetylmuramoyl-L-alanyl-D-gamma-glutamyl-meso-2,6-diaminopimelate in the cytosol. UDP-N-acetylmuramoyl-L-alanyl-D-glutamyl-meso-2,6-diaminopimelate synthetase (EC 6.3.2.13), encoded by AIN02nite_RS07430.
- DTTP + D-Glucose 1-phosphate + H+ → DTDPglucose + Diphosphate in the cytosol. Glucose-1-phosphate thymidylyltransferase (EC 2.7.7.24), encoded by rfbA.
- DTDPglucose → DTDP-4-dehydro-6-deoxy-D-glucose + H2O in the cytosol. DTDPglucose 4,6-dehydratase (EC 4.2.1.46), encoded by rfbB or AIN02nite_RS00090.
- DTDP-4-dehydro-6-deoxy-D-glucose → DTDP-4-dehydro-6-deoxy-L-mannose in the cytosol. DTDP-4-dehydrorhamnose 3,5-epimerase (EC 5.1.3.13), encoded by rfbC.
- DTDP-4-dehydro-6-deoxy-L-mannose + H+ + NADPH → DTDP-L-rhamnose + NADP+ in the cytosol. DTDP-4-dehydrorhamnose reductase (EC 1.1.1.133), encoded by rfbD.
- D-Glucose 1-phosphate + H+ + UTP → Diphosphate + UDPglucose in the cytosol. UTP-glucose-1-phosphate uridylyltransferase (irreversible) (EC 2.7.7.9), encoded by AIN02nite_RS06355 or galU.
- H2O + 2 NAD+ + UDPglucose → 3 H+ + 2 NADH + UDP-D-glucuronate in the cytosol. UDPglucose 6-dehydrogenase (EC 1.1.1.22), encoded by AIN02nite_RS11545.
- D-Fructose 6-phosphate + L-Glutamine → D-Glucosamine 6-phosphate + L-Glutamate in the cytosol. Glutamine-fructose-6-phosphate transaminase (EC 2.6.1.16), encoded by glmS.
- D-Glucosamine 1-phosphate ⇌ D-Glucosamine 6-phosphate in the cytosol. Phosphoglucosamine mutase (EC 5.4.2.10), encoded by pgm or glmM.
- D-Glutamate ⇌ L-Glutamate in the cytosol. Glutamate racemase (EC 5.1.1.3), encoded by murI.
- H2O + 1D-myo-Inositol 1-phosphate → Myo-Inositol + Phosphate in the cytosol. Myo-inositol 1-phosphatase (EC 3.1.3.25), encoded by WP_048844791.1 or AIN02nite_RS03515 or AIN02nite_RS03605.
- H2O + Undecaprenyl diphosphate → H+ + Phosphate + Undecaprenyl phosphate in the cytosol. Undecaprenyl-diphosphatase, encoded by AIN02nite_RS03335.
- H2O + Undecaprenyl diphosphate → H+ + Phosphate + Undecaprenyl phosphate in the extracellular space. Undecaprenyl-diphosphatase (periplasm), encoded by AIN02nite_RS03335.
- H2O + Undecaprenyl diphosphate → H+ + Phosphate + Undecaprenyl phosphate in the periplasm. Undecaprenyl-diphosphatase (periplasm), encoded by AIN02nite_RS03335.
- UDPgalactose → UDP-D-galacto-1,4-furanose in the cytosol. UDPgalactopyranose mutase (EC 5.4.99.9), encoded by glf.
- GDP-D-mannose + H2O → GMP + 2 H+ + D-Mannose 1-phosphate in the cytosol. GDP-mannose phyrophosphatase (EC 3.6.1.21), no gene assigned.
- GDP + H+ + D-Mannose 1-phosphate → GDP-D-mannose + Phosphate in the cytosol. Mannose-1-phosphate guanylyltransferase (GDP) (EC 2.7.7.22), encoded by AIN02nite_RS06825.